CDP-diacylglycerol biosynthesis in Ardeotis kori

Class: Phospholipid metabolism. Proteins placed by automatic annotation (unreviewed entries).

Sub-pathway: CDP-diacylglycerol from sn-glycerol 3-phosphate
Step 3 of 3: phosphatidate cytidylyltransferase (EC 2.7.7.41). Genes: Cds2 (ARDKOR_R09649, A0A7K8LDB3)
  a 1,2-diacyl-sn-glycero-3-phosphate + CTP + H(+) = a CDP-1,2-diacyl-sn-glycerol + diphosphate [RHEA:16229]
  1-hexadecanoyl-2-(5Z,8Z,11Z,14Z-eicosatetraenoyl)-sn-glycero-3-phosphate + CTP + H(+) = 1-hexadecanoyl-2-(5Z,8Z,11Z,14Z-eicosatetraenoyl)-sn-glycero-3-cytidine-5'-diphosphate + diphosphate [RHEA:45652]
  1,2-di-(9Z-octadecenoyl)-sn-glycero-3-phosphate + CTP + H(+) = 1,2-di-(9Z-octadecenoyl)-sn-glycero-3-cytidine-5'-diphosphate + diphosphate [RHEA:45676]
  1,2-di-(9Z,12Z-octadecadienoyl)-sn-glycero-3-phosphate + CTP + H(+) = 1,2-di-(9Z,12Z-octadecadienoyl)-sn-glycero-3-cytidine-5'-diphosphate + diphosphate [RHEA:45672]
  1-octadecanoyl-2-(9Z,12Z-octadecadienoyl)-sn-glycero-3-phosphate + CTP + H(+) = 1-octadecanoyl-2-(9Z,12Z-octadecadienoyl)-sn-glycero-3-cytidine-5'-diphosphate + diphosphate [RHEA:45660]
  1-octadecanoyl-2-(4Z,7Z,10Z,13Z,16Z,19Z-docosahexaenoyl)-sn-glycero-3-phosphate + CTP + H(+) = 1-octadecanoyl-2-(4Z,7Z,10Z,13Z,16Z,19Z-docosahexaenoyl)-sn-glycero-3-cytidine-5'-diphosphate + diphosphate [RHEA:45668]
  1-octadecanoyl-2-(5Z,8Z,11Z,14Z-eicosatetraenoyl)-sn-glycero-3-phosphate + CTP + H(+) = 1-octadecanoyl-2-(5Z,8Z,11Z,14Z-eicosatetraenoyl)-sn-glycero-3-cytidine-5'-diphosphate + diphosphate [RHEA:45648]
  1-octadecanoyl-2-(9Z-octadecenoyl)-sn-glycero-3-phosphate + CTP + H(+) = 1-octadecanoyl-2-(9Z-octadecenoyl)-sn-glycero-3-cytidine-5'-diphosphate + diphosphate [RHEA:45664]
  1,2-di-(5Z,8Z,11Z,14Z)-eicosatetraenoyl-sn-glycero-3-phosphate + CTP + H(+) = 1,2-di-(5Z,8Z,11Z,14Z-eicosatetraenoyl)-sn-glycero-3-cytidine-5'-diphosphate + diphosphate [RHEA:45656]
Step 3 of 3: phosphatidate cytidylyltransferase (EC 2.7.7.41). Genes: Cds1 (ARDKOR_R13724, A0A7K8KY01)
  a 1,2-diacyl-sn-glycero-3-phosphate + CTP + H(+) = a CDP-1,2-diacyl-sn-glycerol + diphosphate [RHEA:16229]
  1,2-di-(9Z,12Z-octadecadienoyl)-sn-glycero-3-phosphate + CTP + H(+) = 1,2-di-(9Z,12Z-octadecadienoyl)-sn-glycero-3-cytidine-5'-diphosphate + diphosphate [RHEA:45672]
  1-octadecanoyl-2-(5Z,8Z,11Z,14Z-eicosatetraenoyl)-sn-glycero-3-phosphate + CTP + H(+) = 1-octadecanoyl-2-(5Z,8Z,11Z,14Z-eicosatetraenoyl)-sn-glycero-3-cytidine-5'-diphosphate + diphosphate [RHEA:45648]
  1-octadecanoyl-2-(9Z-octadecenoyl)-sn-glycero-3-phosphate + CTP + H(+) = 1-octadecanoyl-2-(9Z-octadecenoyl)-sn-glycero-3-cytidine-5'-diphosphate + diphosphate [RHEA:45664]
  1-hexadecanoyl-2-(5Z,8Z,11Z,14Z-eicosatetraenoyl)-sn-glycero-3-phosphate + CTP + H(+) = 1-hexadecanoyl-2-(5Z,8Z,11Z,14Z-eicosatetraenoyl)-sn-glycero-3-cytidine-5'-diphosphate + diphosphate [RHEA:45652]
  1,2-di-(5Z,8Z,11Z,14Z)-eicosatetraenoyl-sn-glycero-3-phosphate + CTP + H(+) = 1,2-di-(5Z,8Z,11Z,14Z-eicosatetraenoyl)-sn-glycero-3-cytidine-5'-diphosphate + diphosphate [RHEA:45656]
  1,2-di-(9Z-octadecenoyl)-sn-glycero-3-phosphate + CTP + H(+) = 1,2-di-(9Z-octadecenoyl)-sn-glycero-3-cytidine-5'-diphosphate + diphosphate [RHEA:45676]
  1-octadecanoyl-2-(9Z,12Z-octadecadienoyl)-sn-glycero-3-phosphate + CTP + H(+) = 1-octadecanoyl-2-(9Z,12Z-octadecadienoyl)-sn-glycero-3-cytidine-5'-diphosphate + diphosphate [RHEA:45660]
  1-octadecanoyl-2-(4Z,7Z,10Z,13Z,16Z,19Z-docosahexaenoyl)-sn-glycero-3-phosphate + CTP + H(+) = 1-octadecanoyl-2-(4Z,7Z,10Z,13Z,16Z,19Z-docosahexaenoyl)-sn-glycero-3-cytidine-5'-diphosphate + diphosphate [RHEA:45668]

Not placed at a step:
Other members. Genes: Tamm41 (ARDKOR_R12789, A0A7K8KWZ9)
